AMP biosynthesis via de novo pathway in Allopontixanthobacter sediminis

Class: Purine metabolism. Proteins placed by automatic annotation (unreviewed entries).

Sub-pathway: AMP from IMP
Step 1 of 2: adenylosuccinate synthase (EC 6.3.4.4). Genes: purA (GRI65_12320, A0A845B0H8)
  IMP + L-aspartate + GTP = N(6)-(1,2-dicarboxyethyl)-AMP + GDP + phosphate + 2 H(+) [RHEA:15753]
Step 2 of 2: adenylosuccinate lyase (EC 4.3.2.2). Genes: GRI65_02775 (A0A845AZJ9)
  N(6)-(1,2-dicarboxyethyl)-AMP = fumarate + AMP [RHEA:16853]
  (2S)-2-[5-amino-1-(5-phospho-beta-D-ribosyl)imidazole-4-carboxamido]succinate = 5-amino-1-(5-phospho-beta-D-ribosyl)imidazole-4-carboxamide + fumarate [RHEA:23920]
